Carbohydrate-active enzymes of one genome, by CAZy family (locus or protein name [GenBank protein]).
Glycoside Hydrolases (GH) in 74 proteins; GlycosylTransferases (GT) in 48 proteins; Polysaccharide Lyases (PL) in 1 proteins; Carbohydrate Esterases (CE) in 5 proteins; Carbohydrate-Binding Modules (CBM) in 16 proteins

GH1 (9): KAM644c_10370 [BDO11971.1]; KAM644c_12920 (CelA) [BDO12226.1]; KAM644c_28470 [BDO13781.1]; KAM644c_10200 [BDO11954.1]; KAM644c_33520 (fragment) [BDO14286.1]; KAM644c_08550 [BDO11789.1]; KAM644c_15240 [BDO12458.1]; KAM644c_22500 [BDO13184.1]; KAM644c_07340 [BDO11668.1]
GH2 (3): KAM644c_56360 (Lacz_2) [BDO16570.1]; KAM644c_26160 (Lacz_1) [BDO13550.1]; KAM644c_28380 [BDO13772.1]
GH3 (2): KAM644c_15320 [BDO12466.1]; KAM644c_30890 (NagZ) [BDO14023.1]
GH4 (7): KAM644c_25410 [BDO13475.1]; KAM644c_29360 [BDO13870.1]; KAM644c_46410 [BDO15575.1]; KAM644c_11330 (fragment) [BDO12067.1]; KAM644c_00790 [BDO11013.1]; KAM644c_28610 [BDO13795.1]; KAM644c_00200 [BDO10954.1]
GH5 (1): KAM644c_10180 (fragment) [BDO11952.1]
GH8 (2): KAM644c_02100 [BDO11144.1]; KAM644c_02010 [BDO11135.1]
GH13 (5): KAM644c_01590 (MalS) [BDO11093.1]; KAM644c_23720 [BDO13306.1]; KAM644c_11310 (TreC) [BDO12065.1]; KAM644c_18020 [BDO12736.1]; KAM644c_44610 [BDO15395.1]
GH18 (1): KAM644c_29710 [BDO13905.1]
GH23 (5): KAM644c_42700 [BDO15204.1]; KAM644c_46890 [BDO15623.1]; KAM644c_12260 (MltF) [BDO12160.1]; KAM644c_06800 (MltC) [BDO11614.1]; KAM644c_19260 (EmtA) [BDO12860.1]
GH23+CBM50+CBM50 (1): KAM644c_40340 (MltD) [BDO14968.1]
GH31 (1): KAM644c_33450 [BDO14279.1]
GH32 (2): KAM644c_36780 [BDO14612.1]; KAM644c_08410 [BDO11775.1]
GH33 (1): KAM644c_25930 [BDO13527.1]
GH35 (1): KAM644c_12390 [BDO12173.1]
GH36 (1): KAM644c_48990 [BDO15833.1]
GH37 (2): KAM644c_19280 (TreA) [BDO12862.1]; KAM644c_02220 (TreF) [BDO11156.1]
GH42 (2): KAM644c_37990 [BDO14733.1]; KAM644c_44960 (BgaB) [BDO15430.1]
GH43 (1): KAM644c_41430 [BDO15077.1]
GH43+CBM91 (2): KAM644c_06630 [BDO11597.1]; KAM644c_43970 [BDO15331.1]
GH53 (1): KAM644c_38000 [BDO14734.1]
GH77 (1): KAM644c_03280 (MalQ) [BDO11262.1]
GH78 (2): KAM644c_23860 [BDO13320.1]; KAM644c_23170 (Ram2) [BDO13251.1]
GH102 (1): KAM644c_09240 (MltA) [BDO11858.1]
GH103 (1): KAM644c_10600 [BDO11994.1]
GH104 (1): KAM644c_15850 [BDO12519.1]
GH105 (1): KAM644c_18340 [BDO12768.1]
GH108 (1): KAM644c_17520 [BDO12686.1]
GH186 (2): KAM644c_31300 (MdoG) [BDO14064.1]; KAM644c_22640 (MdoD) [BDO13198.1]
GHnc (7): KAM644c_46110 [BDO15545.1]; KAM644c_57460 [BDO16680.1]; KAM644c_50600 [BDO15994.1]; KAM644c_54070 [BDO16341.1]; KAM644c_01600 [BDO11094.1]; KAM644c_28720 [BDO13806.1]; KAM644c_30980 [BDO14032.1]
GT2 (15): KAM644c_28320 [BDO13766.1]; KAM644c_01970 (WssB) [BDO11131.1]; KAM644c_16330 [BDO12567.1]; KAM644c_16350 [BDO12569.1]; KAM644c_16390 [BDO12573.1]; KAM644c_02680 [BDO11202.1]; KAM644c_01200 [BDO11054.1]; KAM644c_31290 (MdoH) [BDO14063.1]; KAM644c_02080 (BcsA) [BDO11142.1]; KAM644c_01180 [BDO11052.1]; KAM644c_46320 (PgaC) [BDO15566.1]; KAM644c_16380 [BDO12572.1]; KAM644c_02520 (ArnC) [BDO11186.1]; KAM644c_16530 [BDO12587.1]; KAM644c_01330 [BDO11067.1]
GT4 (2): KAM644c_01220 [BDO11056.1]; KAM644c_01210 [BDO11055.1]
GT5 (2): KAM644c_55980 (Glga_2) [BDO16532.1]; KAM644c_03200 (Glga_1) [BDO11254.1]
GT9 (5): KAM644c_01250 [BDO11059.1]; KAM644c_01230 [BDO11057.1]; KAM644c_30010 [BDO13935.1]; KAM644c_01290 [BDO11063.1]; KAM644c_01280 [BDO11062.1]
GT19 (1): KAM644c_40590 (LpxB) [BDO14993.1]
GT20 (1): KAM644c_18310 (OtsA) [BDO12765.1]
GT26 (1): KAM644c_48180 (WecG) [BDO15752.1]
GT28 (1): KAM644c_41630 (MurG) [BDO15097.1]
GT30 (1): KAM644c_01190 [BDO11053.1]
GT35 (4): KAM644c_55990 [BDO16533.1]; KAM644c_03270 [BDO11261.1]; KAM644c_31910 (GlgP) [BDO14125.1]; KAM644c_03210 [BDO11255.1]
GT51 (4): KAM644c_12650 [BDO12199.1]; KAM644c_03470 (MrcA) [BDO11281.1]; KAM644c_40910 (MrcB) [BDO15025.1]; KAM644c_04840 (MtgA) [BDO11418.1]
GT56 (1): KAM644c_48200 (WecF) [BDO15754.1]
GT73 (1): KAM644c_01270 [BDO11061.1]
GT83 (1): KAM644c_02550 (ArnT) [BDO11189.1]
GT99+GT2+GTnc (1): KAM644c_16560 (fragment) [BDO12590.1]
GT119 (2): KAM644c_35170 [BDO14451.1]; KAM644c_41640 (FtsW) [BDO15098.1]
GT120 (1): KAM644c_48190 (WzyE) [BDO15753.1]
GT121 (1): KAM644c_01260 [BDO11060.1]
GTnc (1): KAM644c_16370 [BDO12571.1]
PL22 (1): KAM644c_08360 [BDO11770.1]
CE4 (1): KAM644c_24300 [BDO13364.1]
CE4+GH153 (1): KAM644c_46310 (PgaB) [BDO15565.1]
CE8 (1): KAM644c_34110 [BDO14345.1]
CE9 (1): KAM644c_34920 (NagA) [BDO14426.1]
CE11 (1): KAM644c_41570 (LpxC) [BDO15091.1]
CBM34+GH13 (1): KAM644c_38880 [BDO14822.1]
CBM35 (1): KAM644c_10190 (fragment) [BDO11953.1]
CBM41+CBM48+GH13 (1): KAM644c_40940 [BDO15028.1]
CBM48+GH13 (3): KAM644c_03180 (GlgX) [BDO11252.1]; KAM644c_03170 (Glgb_1) [BDO11251.1]; KAM644c_55960 (Glgb_2) [BDO16530.1]
CBM50 (5): KAM644c_09870 (NlpD) [BDO11921.1]; KAM644c_25140 [BDO13448.1]; KAM644c_19600 [BDO12894.1]; KAM644c_18530 [BDO12787.1]; KAM644c_07480 [BDO11682.1]
CBM61+GH53 (1): KAM644c_12370 [BDO12171.1]

This is Klebsiella quasipneumoniae subsp. quasipneumoniae KAM644.